A KEGG organism pathway
Organism: Enterococcus avium (Prokaryotes > Bacteria > Bacilli > Enterococcus)
Derived from the reference map by orthology, which does not show that the pathway is active here.

Reaction sequence 1
1. UDP => dUDP. dUDP + Thioredoxin disulfide + H2O <=> Thioredoxin + UDP (R02018, EC 1.17.4.1). Catalysed by ribonucleoside-diphosphate reductase alpha chain: nrdE (EH197_19775); ribonucleoside-diphosphate reductase beta chain: nrdF (EH197_19780).
2. dUDP <=> dUTP. ATP + dUDP <=> ADP + dUTP (R02331, EC 2.7.4.6). Catalysed by nucleoside-diphosphate kinase: EH197_04935.
3. dUTP => dUMP. dUTP + H2O <=> dUMP + Diphosphate (R02100, EC 3.6.1.23). Catalysed by dUTP diphosphatase: EH197_01280.
4. dUMP => dTMP. dUMP + 5,10-Methylenetetrahydrofolate <=> Dihydrofolate + dTMP (R02101, EC 2.1.1.45). Catalysed by thymidylate synthase: thyA (EH197_05825).
5. dTMP => dTDP. ATP + dTMP <=> ADP + dTDP (R02094, EC 2.7.4.9). Catalysed by dTMP kinase: EH197_20460.
6. dTDP <=> dTTP. ATP + dTDP <=> ADP + dTTP (R02093, EC 2.7.4.6). Catalysed by nucleoside-diphosphate kinase: EH197_04935.

Reaction sequence 2
1. UMP <=> UDP. ATP + UMP <=> ADP + UDP (R00158, EC 2.7.4.22). Catalysed by uridylate kinase: EH197_18325.
2. UDP <=> UTP. ATP + UDP <=> ADP + UTP (R00156, EC 2.7.4.6). Catalysed by nucleoside-diphosphate kinase: EH197_04935.
3. UTP => CTP. ATP + UTP + Ammonia <=> ADP + Orthophosphate + CTP (R00571, EC 6.3.4.2). Catalysed by CTP synthase: EH197_13725. Alternatively: ATP + UTP + L-Glutamine + H2O <=> ADP + Orthophosphate + CTP + L-Glutamate (R00573, EC 6.3.4.2). Catalysed by CTP synthase: EH197_13725.
4. CTP <=> CDP. ATP + CDP <=> ADP + CTP (R00570, EC 2.7.4.6). Catalysed by nucleoside-diphosphate kinase: EH197_04935.

Reaction sequence 3
1. ADP => dADP. dADP + Thioredoxin disulfide + H2O <=> Thioredoxin + ADP (R02017, EC 1.17.4.1). Catalysed by ribonucleoside-diphosphate reductase alpha chain: nrdE; ribonucleoside-diphosphate reductase beta chain: nrdF.
2. dADP => dATP. ATP + dADP <=> ADP + dATP (R01137, EC 2.7.4.6). Catalysed by nucleoside-diphosphate kinase: EH197_04935.
3. New starting compound: GDP => dGDP. dGDP + Thioredoxin disulfide + H2O <=> GDP + Thioredoxin (R02019, EC 1.17.4.1). Catalysed by ribonucleoside-diphosphate reductase alpha chain: nrdE; ribonucleoside-diphosphate reductase beta chain: nrdF.
4. dGDP => dGTP. ATP + dGDP <=> ADP + dGTP (R01857, EC 2.7.4.6). Catalysed by nucleoside-diphosphate kinase: EH197_04935.
5. New starting compound: CDP => dCDP. dCDP + Thioredoxin disulfide + H2O <=> Thioredoxin + CDP (R02024, EC 1.17.4.1). Catalysed by ribonucleoside-diphosphate reductase alpha chain: nrdE; ribonucleoside-diphosphate reductase beta chain: nrdF.
6. dCDP <=> dCTP. ATP + dCDP <=> ADP + dCTP (R02326, EC 2.7.4.6). Catalysed by nucleoside-diphosphate kinase: EH197_04935.
7. New starting compound: UDP => dUDP. Reaction R02018 (nrdE, nrdF), as in step 1 of reaction sequence 1.
8. dUDP <=> dUTP. Reaction R02331 (EH197_04935), as in step 2 of reaction sequence 1.

Reaction sequence 4
1. L-Glutamine => Carbamoyl phosphate. 2 ATP + L-Glutamine + HCO3- + H2O <=> 2 ADP + Orthophosphate + L-Glutamate + Carbamoyl phosphate (R00575, EC 6.3.5.5). Catalysed by carbamoyl-phosphate synthase large subunit: EH197_15275; carbamoyl-phosphate synthase small subunit: EH197_15270.
2. Carbamoyl phosphate => N-Carbamoyl-L-aspartate. Carbamoyl phosphate + L-Aspartate <=> Orthophosphate + N-Carbamoyl-L-aspartate (R01397, EC 2.1.3.2). Catalysed by aspartate carbamoyltransferase catalytic subunit: EH197_15260.
3. N-Carbamoyl-L-aspartate <=> (S)-Dihydroorotate. (S)-Dihydroorotate + H2O <=> N-Carbamoyl-L-aspartate (R01993, EC 3.5.2.3). Catalysed by dihydroorotase: EH197_15265, EH197_21000.
4. (S)-Dihydroorotate <=> Orotate. (S)-Dihydroorotate + NAD+ <=> Orotate + H+ + NADH (R01869, EC 1.3.1.14). Catalysed by dihydroorotate dehydrogenase electron transfer subunit: EH197_15280; dihydroorotate dehydrogenase (NAD+) catalytic subunit: EH197_15285.
5. Orotate + 5-Phospho-alpha-D-ribose 1-diphosphate <=> Orotidine 5'-phosphate. Orotidine 5'-phosphate + Diphosphate <=> Orotate + 5-Phospho-alpha-D-ribose 1-diphosphate (R01870, EC 2.4.2.10). Catalysed by orotate phosphoribosyltransferase: EH197_15295.
6. Orotidine 5'-phosphate => UMP. Orotidine 5'-phosphate <=> UMP + CO2 (R00965, EC 4.1.1.23). Catalysed by orotidine-5'-phosphate decarboxylase: EH197_15290.

Further reactions
* Uracil => UMP. UMP + Diphosphate <=> Uracil + 5-Phospho-alpha-D-ribose 1-diphosphate (R00966, EC 2.4.2.9). Catalysed by uracil phosphoribosyltransferase: EH197_19485; pyrimidine operon attenuation protein / uracil phosphoribosyltransferase: pyrR (EH197_15250).
* UMP => Uridine. UMP + H2O <=> Uridine + Orthophosphate (R00963, EC 3.1.3.5). Catalysed by 5'-nucleotidase: EH197_09510.
* Uridine => UMP. ATP + Uridine <=> ADP + UMP (R00964, EC 2.7.1.48). Catalysed by uridine kinase: EH197_07770.
* Uracil <=> Pseudouridine 5'-phosphate. Uracil + D-Ribose 5-phosphate <=> Pseudouridine 5'-phosphate + H2O (R01055, EC 4.2.1.70). Catalysed by pseudouridylate synthase: EH197_23080.
* Uridine => UMP. UTP + Uridine <=> UDP + UMP (R00967). Catalysed by uridine kinase: EH197_07770.
* Uridine => UMP. GTP + Uridine <=> GDP + UMP (R00968, EC 2.7.1.48). Catalysed by uridine kinase: EH197_07770.
* Uridine => UMP. ITP + Uridine <=> IDP + UMP (R00970). Catalysed by uridine kinase: EH197_07770.
* Uridine => Uracil. Uridine + H2O <=> Uracil + D-Ribose (R01080, EC 3.2.2.8). Catalysed by ribosylpyrimidine nucleosidase: EH197_07985.
* Uridine <=> Uracil. Uridine + Orthophosphate <=> Uracil + alpha-D-Ribose 1-phosphate (R01876, EC 2.4.2.2). Catalysed by pyrimidine-nucleoside phosphorylase: EH197_22865; purine/pyrimidine-nucleoside phosphorylase: EH197_05835.
* Uridine => UMP. dGTP + Uridine <=> dGDP + UMP (R01880). Catalysed by uridine kinase: EH197_07770.
* Uridine => UMP. dTTP + Uridine <=> dTDP + UMP (R02097). Catalysed by uridine kinase: EH197_07770.
* Uridine => UMP. dCTP + Uridine <=> dCDP + UMP (R02327). Catalysed by uridine kinase: EH197_07770.
* Uridine => UMP. dUTP + Uridine <=> dUDP + UMP (R02332). Catalysed by uridine kinase: EH197_07770.
* dUMP => dUDP. ATP + dUMP <=> ADP + dUDP (R02098, EC 2.7.4.9). Catalysed by dTMP kinase: EH197_20460.
* dUMP => Deoxyuridine. dUMP + H2O <=> Deoxyuridine + Orthophosphate (R02102, EC 3.1.3.5). Catalysed by 5'-nucleotidase: EH197_09510.
* Deoxyuridine => dUMP. ATP + Deoxyuridine <=> ADP + dUMP (R02099, EC 2.7.1.21). Catalysed by thymidine kinase: EH197_19510.
* Deoxyuridine <=> Uracil. Deoxyuridine + Orthophosphate <=> Uracil + 2-Deoxy-D-ribose 1-phosphate (R02484, EC 2.4.2.2). Catalysed by pyrimidine-nucleoside phosphorylase: EH197_22865.
* dTMP => Thymidine. dTMP + H2O <=> Thymidine + Orthophosphate (R01569, EC 3.1.3.5). Catalysed by 5'-nucleotidase: EH197_09510.
* Thymidine => dTMP. ATP + Thymidine <=> ADP + dTMP (R01567, EC 2.7.1.21). Catalysed by thymidine kinase: EH197_19510.
* Thymidine <=> Thymine + 2-Deoxy-D-ribose 1-phosphate. Thymidine + Orthophosphate <=> Thymine + 2-Deoxy-D-ribose 1-phosphate (R01570, EC 2.4.2.2). Catalysed by pyrimidine-nucleoside phosphorylase: EH197_22865; purine/pyrimidine-nucleoside phosphorylase: EH197_05835.
* dTTP => dTMP. dTTP + H2O <=> dTMP + Diphosphate (R11323, EC 3.6.1.-). Catalysed by nucleoside triphosphate pyrophosphatase: maf (EH197_22485).
* UTP => UMP. UTP + H2O <=> UMP + Diphosphate (R00662, EC 3.6.1.-). Catalysed by nucleoside triphosphate pyrophosphatase: maf.
* UTP => dUTP. UTP + Formate <=> dUTP + CO2 + H2O (R11635, EC 1.1.98.6). Catalysed by ribonucleoside-triphosphate reductase (formate): EH197_20315.
* CTP => CMP. CTP + H2O <=> CMP + Diphosphate (R00515, EC 3.6.1.-). Catalysed by nucleoside triphosphate pyrophosphatase: maf.
* Cytosine <=> Cytidine. Cytidine + Orthophosphate <=> Cytosine + alpha-D-Ribose 1-phosphate (R02296, EC 2.4.2.2). Catalysed by pyrimidine-nucleoside phosphorylase: EH197_22865; purine/pyrimidine-nucleoside phosphorylase: EH197_05835.
* Cytidine => CMP. ATP + Cytidine <=> ADP + CMP (R00513, EC 2.7.1.48). Catalysed by uridine kinase: EH197_07770.
* CMP => Cytidine. CMP + H2O <=> Cytidine + Orthophosphate (R00511, EC 3.1.3.5). Catalysed by 5'-nucleotidase: EH197_09510.
* Cytidine => CMP. UTP + Cytidine <=> UDP + CMP (R00516). Catalysed by uridine kinase: EH197_07770.
* CMP <=> CDP. ATP + CMP <=> ADP + CDP (R00512, EC 2.7.4.25). Catalysed by CMP/dCMP kinase: EH197_14195.
* dCMP => dUMP. dCMP + H2O <=> dUMP + Ammonia (R01663, EC 3.5.4.12). Catalysed by dCMP deaminase: EH197_15720.
* dCMP => Deoxycytidine. dCMP + H2O <=> Deoxycytidine + Orthophosphate (R01664, EC 3.1.3.5). Catalysed by 5'-nucleotidase: EH197_09510.
* dCMP <=> dCDP. ATP + dCMP <=> ADP + dCDP (R01665, EC 2.7.4.25). Catalysed by CMP/dCMP kinase: EH197_14195.
* 2'-Deoxy-5-hydroxymethylcytidine-5'-diphosphate => 2'-Deoxy-5-hydroxymethylcytidine-5'-triphosphate. 2'-Deoxy-5-hydroxymethylcytidine-5'-diphosphate + ATP <=> 2'-Deoxy-5-hydroxymethylcytidine-5'-triphosphate + ADP (R00139, EC 2.7.4.6). Catalysed by nucleoside-diphosphate kinase: EH197_04935.
* Deoxycytidine => Deoxyuridine. Deoxycytidine + H2O <=> Deoxyuridine + Ammonia (R02485, EC 3.5.4.5). Catalysed by cytidine deaminase: EH197_22855.
* dCTP => dUTP. dCTP + H2O <=> dUTP + Ammonia (R02325, EC 3.5.4.13). Catalysed by dCTP deaminase: dcd (EH197_17880).
* Cytidine => CMP. GTP + Cytidine <=> GDP + CMP (R00517, EC 2.7.1.48). Catalysed by uridine kinase: EH197_07770.
* Cytidine => CMP. dATP + Cytidine <=> dADP + CMP (R01548). Catalysed by uridine kinase: EH197_07770.
* Cytidine => Uridine. Cytidine + H2O <=> Uridine + Ammonia (R01878, EC 3.5.4.5). Catalysed by cytidine deaminase: EH197_22855.
* Cytidine => CMP. dGTP + Cytidine <=> dGDP + CMP (R02091). Catalysed by uridine kinase: EH197_07770.
* Cytidine => Cytosine. Cytidine + H2O <=> Cytosine + D-Ribose (R02137, EC 3.2.2.8). Catalysed by ribosylpyrimidine nucleosidase: EH197_07985.
* Cytidine => CMP. dCTP + Cytidine <=> dCDP + CMP (R02371). Catalysed by uridine kinase: EH197_07770.
* Cytidine => CMP. dUTP + Cytidine <=> dUDP + CMP (R02372). Catalysed by uridine kinase: EH197_07770.
* CTP => dCTP. CTP + Formate <=> dCTP + CO2 + H2O (R11636, EC 1.1.98.6). Catalysed by ribonucleoside-triphosphate reductase (formate): EH197_20315.
* 2',3'-Cyclic UMP => 3'-UMP. 2',3'-Cyclic UMP + H2O <=> 3'-UMP (R03538, EC 3.1.4.16). Catalysed by 2',3'-cyclic-nucleotide 2'-phosphodiesterase / 3'-nucleotidase: EH197_11140; 2',3'-cyclic-nucleotide 2'-phosphodiesterase: EH197_22505.
* 3'-UMP => Uridine. 3'-UMP + H2O <=> Uridine + Orthophosphate (R01877, EC 3.1.3.6). Catalysed by 2',3'-cyclic-nucleotide 2'-phosphodiesterase / 3'-nucleotidase: EH197_11140.
* 2',3'-Cyclic CMP => 3'-CMP. 2',3'-Cyclic CMP + H2O <=> 3'-CMP (R03929, EC 3.1.4.16). Catalysed by 2',3'-cyclic-nucleotide 2'-phosphodiesterase / 3'-nucleotidase: EH197_11140; 2',3'-cyclic-nucleotide 2'-phosphodiesterase: EH197_22505.
* 3'-CMP => Cytidine. 3'-CMP + H2O <=> Cytidine + Orthophosphate (R02370, EC 3.1.3.6). Catalysed by 2',3'-cyclic-nucleotide 2'-phosphodiesterase / 3'-nucleotidase: EH197_11140.

Compounds on the reference map, across all species
UDP; DNA; RNA; CMP; CTP; L-Glutamine; UTP; Urea; beta-Alanine; UMP; Uracil; CDP; 5-Phospho-alpha-D-ribose 1-diphosphate; Carbamoyl phosphate; Thymine; Thymidine; 3-Oxopropanoate; dCMP; Orotate; Uridine; (S)-Dihydroorotate; dTDP; dTMP; dUMP; Cytosine; Malonate; 5,6-Dihydrouracil; N-Carbamoyl-L-aspartate; dCTP; dTTP; dUTP; Cytidine; Deoxyuridine; 2-Deoxy-D-ribose 1-phosphate; dCDP; Barbiturate; Deoxycytidine; 3',5'-Cyclic CMP; 3-Hydroxypropanoate; Orotidine 5'-phosphate; Pseudouridine 5'-phosphate; (R)-3-Amino-2-methylpropanoate; dUDP; 3'-UMP; Carbamate; Pseudouridine; Methylmalonate; 2',3'-Cyclic CMP; 2',3'-Cyclic UMP; 5-Methylcytosine; 3-Ureidopropionate; 5-Hydroxymethyldeoxycytidylate; 5-Methylbarbiturate; 3'-CMP; P1,P4-Bis(5'-uridyl) tetraphosphate; 2'-Deoxy-5-hydroxymethylcytidine-5'-diphosphate; 2'-Deoxy-5-hydroxymethylcytidine-5'-triphosphate; 3-Oxo-3-ureidopropanoate; (Z)-3-Ureidoacrylate peracid; (Z)-3-Peroxyaminoacrylate; Aminoacrylate; Ureidoacrylate; 3-Oxo-3-ureidoisobutyrate; (R)-5,6-Dihydrothymine; (R)-3-Ureidoisobutyrate; 3',5'-Cyclic UMP

This pathway is Pyrimidine metabolism - Enterococcus avium.
KEGG pathway eav00240
Class: Metabolism > Nucleotide metabolism

Modules complete in this genome
* Pyrimidine ribonucleotide biosynthesis, UMP => UDP/UTP,CDP/CTP (M00052)
* Deoxyribonucleotide biosynthesis, ADP/GDP/CDP/UDP => dATP/dGTP/dCTP/dUTP (M00053)
* Pyrimidine deoxyribonucleotide biosynthesis, UDP => dTTP (M00938)

Related pathways
* Pentose phosphate pathway; Arginine biosynthesis; Alanine, aspartate and glutamate metabolism; Valine, leucine and isoleucine degradation; beta-Alanine metabolism
